A KEGG organism pathway
Organism: Ovis canadensis (bighorn sheep) (Eukaryotes > Animals > Mammals > Artiodactyla)
Derived from the reference map by orthology, which does not show that the pathway is active here.
Only part of this genome's gene assignments is listed here.

Interactions and regulation (reference wiring, genes placed by orthology)
- Key: -> activation, -| inhibition, => induced expression, =| repressed expression, --- binding, -+- dissociation, ..> indirect effect, -/- lost interaction, ... state change.
- Retinoate/9-cis-Retinoic acid -/- the complex of RXRA/RXRG + RARB
- BCL2 -| BAX
- TP53 -/- CDKN1A; GADD45A/GADD45B; BAX; BAK1; POLK
- APAF1 -/- CASP9
- CASP9 -/- CASP3
- CDKN1B -| the complex of CCNE1/CCNE2 + CDK2
- the complex of CCNE1/CCNE2 + CDK2 phosphorylates RB1
- E2F1/E2F2 -+- RB1
- MYC => CDK4/CDK6
- MYC -| ZBTB17
- ZBTB17 => 138432678 [CDKN2B]
- 138432678 [CDKN2B] -| CDK4/CDK6
- CDK4/CDK6 phosphorylates RB1
- LAMC1 group (LAMC1, LAMB1, LAMA1, LAMA2, FN1, COL4A3, COL4A4, COL4A2, COL4A1, COL4A6, COL4A5, LAMA5, LAMA3, LAMA4, LAMB3, LAMB4, LAMC2, LAMC3, 138424879 [LAMB2]) -> the complex of ITGB1 + ITGA2B group (ITGA2B, ITGA2, ITGA3, ITGA6, ITGAV)
- the complex of ITGB1 + ITGA2B group -> PTK2
- PTK2 -> PIK3CD group (PIK3CD, PIK3CA, PIK3CB, PIK3R1, PIK3R2, PIK3R3)
- PIK3CD group is linked to AKT3/AKT2/AKT1 via Phosphatidylinositol-3,4,5-trisphosphate
- AKT3/AKT2/AKT1 -> CHUK/IKBKB/IKBKG (phosphorylation)
- CHUK/IKBKB/IKBKG phosphorylates NFKBIA
- NFKBIA -+- NFKB1/RELA
- NFKB1/RELA => BIRC2 group (BIRC2, BIRC3, XIAP, BIRC7); BCL2L1; TRAF1 group (TRAF1, TRAF2, TRAF3, TRAF6, TRAF5); PTGS2; NOS2
- PTEN -/- Phosphatidylinositol-3,4,5-trisphosphate

Genes
- PIK3CD (138416502): phosphatidylinositol-4,5-bisphosphate 3-kinase catalytic subunit alpha/beta/delta [K00922; EC 2.7.1.153]
- PIK3CA (138423491): phosphatidylinositol-4,5-bisphosphate 3-kinase catalytic subunit alpha/beta/delta [K00922; EC 2.7.1.153]
- PIK3CB (138425832): phosphatidylinositol-4,5-bisphosphate 3-kinase catalytic subunit alpha/beta/delta [K00922; EC 2.7.1.153]
- PTEN (138427841): phosphatidylinositol-3,4,5-trisphosphate 3-phosphatase and dual-specificity protein phosphatase PTEN [K01110; EC 3.1.3.16, 3.1.3.48, 3.1.3.67]
- FHIT (138424148): bis(5'-adenosyl)-triphosphatase [K01522; EC 3.6.1.29]
- APAF1 (138437572): apoptotic protease-activating factor [K02084]
- CDK4 (138437472): cyclin-dependent kinase 4 [K02089; EC 2.7.11.22]
- CDK6 (138439120): cyclin-dependent kinase 6 [K02091; EC 2.7.11.22]
- BAX (138419063): apoptosis regulator BAX [K02159]
- BCL2 (138428422): apoptosis regulator Bcl-2 [K02161]
- CASP3 (138431063): caspase 3 [K02187; EC 3.4.22.56]
- CDK2 (138437540): cyclin-dependent kinase 2 [K02206; EC 2.7.11.22]
- NFKB1 (138442363): nuclear factor NF-kappa-B p105 subunit [K02580]
- PIK3R1 (138421834): phosphoinositide-3-kinase regulatory subunit alpha/beta/delta [K02649]
- PIK3R2 (138440105): phosphoinositide-3-kinase regulatory subunit alpha/beta/delta [K02649]
- PIK3R3 (138440360): phosphoinositide-3-kinase regulatory subunit alpha/beta/delta [K02649]
- TRAF1 (138432512): TNF receptor-associated factor 1 [K03172]
- TRAF2 (138435304): TNF receptor-associated factor 2 [K03173; EC 2.3.2.27]
- TRAF3 (138423669): TNF receptor-associated factor 3 [K03174]
- TRAF6 (138421202): TNF receptor-associated factor 6 [K03175; EC 2.3.2.27]
- POLK (138443271): DNA polymerase kappa [K03511; EC 2.7.7.7]
- MYC (138446185): Myc proto-oncogene protein [K04377]
- CASP9 (138416571): caspase 9 [K04399; EC 3.4.22.62]
- GADD45A (138425706): growth arrest and DNA-damage-inducible protein [K04402]
- GADD45B (138441104): growth arrest and DNA-damage-inducible protein [K04402]
- TP53 (138447469): tumor protein p53 [K04451]
- AKT3 (138416431): RAC serine/threonine-protein kinase [K04456; EC 2.7.11.1]
- AKT2 (138418135): RAC serine/threonine-protein kinase [K04456; EC 2.7.11.1]
- AKT1 (138423522): RAC serine/threonine-protein kinase [K04456; EC 2.7.11.1]
- CHUK (138427568): inhibitor of nuclear factor kappa-B kinase subunit alpha [K04467; EC 2.7.11.10]
- BCL2L1 (138417627): Bcl-2-like 1 (apoptosis regulator Bcl-X) [K04570]
- 138432678: cyclin-dependent kinase inhibitor 2B [K04685]
- XIAP (138930474): E3 ubiquitin-protein ligase XIAP [K04725; EC 2.3.2.27]
- NFKBIA (138423145): NF-kappa-B inhibitor alpha [K04734]
- RELA (138427043): transcription factor p65 [K04735]
- LAMC1 (138416154): laminin, gamma 1 [K05635]
- LAMB1 (138439301): laminin, beta 1 [K05636]
- LAMA1 (138428206): laminin, alpha 1/2 [K05637]
- LAMA2 (138444840): laminin, alpha 1/2 [K05637]
- FN1 (138432867): fibronectin 1 [K05717]
- ITGB1 (138417377): integrin beta 1 [K05719]
- PTK2 (138446144): focal adhesion kinase 1 [K05725; EC 2.7.10.2]
- COL4A3 (138434223): collagen type IV alpha [K06237]
- COL4A4 (138434224): collagen type IV alpha [K06237]
- COL4A2 (138446707): collagen type IV alpha [K06237]
- COL4A1 (138446708): collagen type IV alpha [K06237]
- COL4A6 (138931203): collagen type IV alpha [K06237]
- COL4A5 (138931204): collagen type IV alpha [K06237]
- LAMA5 (138417085): laminin, alpha 3/5 [K06240]
- LAMA3 (138428487): laminin, alpha 3/5 [K06240]
- LAMA4 (138444724): laminin, alpha 4 [K06241]
- 138424879: laminin, beta 2 [K06243]
- LAMB3 (138415763): laminin, beta 3 [K06244]
- LAMB4 (138439804): laminin, beta 4 [K06245]
- LAMC2 (138416667): laminin, gamma 2 [K06246]
- LAMC3 (138436496): laminin, gamma 3 [K06247]
- ITGA2B (138414360): integrin alpha 2B [K06476]
- ITGA2 (138422020): integrin alpha 2 [K06481]
- ITGA3 (138415070): integrin alpha 3 [K06482]
- ITGA6 (138433862): integrin alpha 6 [K06485]
- ITGAV (138433785): integrin alpha V [K06487]
- RB1 (138446487): retinoblastoma-associated protein [K06618]
- CDKN1B (138435961): cyclin-dependent kinase inhibitor 1B [K06624]
- CDKN1A (138425505): cyclin-dependent kinase inhibitor 1A [K06625]
- CCNE1 (138418089): G1/S-specific cyclin-E1 [K06626]
- CCNE2 (138445970): G1/S-specific cyclin-E1 [K06626]
- IKBKB (138430744): inhibitor of nuclear factor kappa-B kinase subunit beta [K07209; EC 2.7.11.10]
- IKBKG (138930348): inhibitor of nuclear factor kappa-B kinase subunit gamma [K07210]
- RXRA (138435331): retinoid X receptor alpha [K08524]
- RXRG (138417454): retinoid X receptor gamma [K08526]
- RARB (138430776): retinoic acid receptor beta [K08528]
- E2F2 (138434399): transcription factor E2F2 [K09389]
- TRAF5 (138415753): TNF receptor-associated factor 5 [K09849]
- ZBTB17 (138416561): zinc finger and BTB domain-containing protein 17 [K10500]
- PTGS2 (138415729): prostaglandin-endoperoxide synthase 2 [K11987; EC 1.14.99.1]
- NOS2 (138414881): nitric-oxide synthase, inducible [K13241; EC 1.14.13.39]
- BAK1 (138425733): Bcl-2 homologous antagonist/killer [K14021]
- BIRC2 (138421078): baculoviral IAP repeat-containing protein 2/3 [K16060]
- BIRC3 (138421079): baculoviral IAP repeat-containing protein 2/3 [K16060]
- BIRC7 (138417888): baculoviral IAP repeat-containing protein 7/8 [K16061]
- E2F1 (138417659): transcription factor E2F1 [K17454]

The pathway described above: Small cell lung cancer - Ovis canadensis (bighorn sheep)
KEGG pathway ocan05222
Class: Human Diseases > Cancer: specific types

Lung cancer is a leading cause of cancer death among men and women in industrialized countries. Small cell lung carcinoma (SCLC) is a highly aggressive neoplasm, which accounts for approximately 25% of all lung cancer cases. Molecular mechanisms altered in SCLC include induced expression of oncogene, MYC, and loss of tumorsuppressor genes, such as p53, PTEN, RB, and FHIT. The overexpression of MYC proteins in SCLC is largely a result of gene amplification. Such overexpression leads to more rapid proliferation and loss of terminal differentiation. Mutation or deletion of p53 or PTEN can lead to more rapid proliferation and reduced apoptosis. The retinoblastoma gene RB1 encodes a nuclear phosphoprotein that helps to regulate cell-cycle progression. The fragile histidine triad gene FHIT encodes the enzyme diadenosine triphosphate hydrolase, which is thought to have an indirect role in proapoptosis and cell-cycle control.
